# Carbon fixation in photosynthetic organisms - Viridibacillus arvi
KEGG pathway vij00710
Organism: Viridibacillus arvi (Prokaryotes > Bacteria > Bacilli > Viridibacillus)
The steps and any description are KEGG's general ones. This genome's genes are matched to them by orthology.
Class: Metabolism > Energy metabolism

Reductive pentose phosphate cycle (Calvin cycle) (module M00165, partly present):
Step 1: CO2 + D-Ribulose 1,5-bisphosphate => 3-Phospho-D-glycerate. Reaction R00024. No gene is listed for this step.
Step 2: 3-Phospho-D-glycerate => 3-Phospho-D-glyceroyl phosphate. ATP + 3-Phospho-D-glycerate <=> ADP + 3-Phospho-D-glyceroyl phosphate (R01512, EC 2.7.2.3). Catalysed by phosphoglycerate kinase: JNUCC6_10985.
Step 3: 3-Phospho-D-glyceroyl phosphate => D-Glyceraldehyde 3-phosphate. D-Glyceraldehyde 3-phosphate + Orthophosphate + NAD+ <=> 3-Phospho-D-glyceroyl phosphate + NADH + H+ (R01061, EC 1.2.1.12, 1.2.1.59). Catalysed by glyceraldehyde 3-phosphate dehydrogenase (phosphorylating): gap (JNUCC6_10990); glyceraldehyde-3-phosphate dehydrogenase (NAD(P)+) (phosphorylating): JNUCC6_09630. Alternatively: D-Glyceraldehyde 3-phosphate + Orthophosphate + NADP+ <=> 3-Phospho-D-glyceroyl phosphate + NADPH + H+ (R01063, EC 1.2.1.59). Catalysed by glyceraldehyde-3-phosphate dehydrogenase (NAD(P)+) (phosphorylating): JNUCC6_09630.
Step 4: D-Glyceraldehyde 3-phosphate <=> Glycerone phosphate (R01015, EC 5.3.1.1). Catalysed by triosephosphate isomerase (TIM): JNUCC6_10980.
Step 5: D-Glyceraldehyde 3-phosphate + Glycerone phosphate => D-Fructose 1,6-bisphosphate. D-Fructose 1,6-bisphosphate <=> Glycerone phosphate + D-Glyceraldehyde 3-phosphate (R01068, EC 4.1.2.13). Catalysed by fructose-bisphosphate aldolase, class II: JNUCC6_17500.
Step 6: D-Fructose 1,6-bisphosphate => D-Fructose 6-phosphate. D-Fructose 1,6-bisphosphate + H2O <=> D-Fructose 6-phosphate + Orthophosphate (R00762, EC 3.1.3.11). Catalysed by fructose-1,6-bisphosphatase II: glpX (JNUCC6_17515).
Step 7: D-Fructose 6-phosphate + D-Glyceraldehyde 3-phosphate <=> D-Erythrose 4-phosphate + D-Xylulose 5-phosphate (R01067, EC 2.2.1.1). Catalysed by transketolase: tkt (JNUCC6_20730).
Step 8: D-Erythrose 4-phosphate + Glycerone phosphate => Sedoheptulose 1,7-bisphosphate. Sedoheptulose 1,7-bisphosphate <=> Glycerone phosphate + D-Erythrose 4-phosphate (R01829, EC 4.1.2.13). Catalysed by fructose-bisphosphate aldolase, class II: JNUCC6_17500.
Step 9: From the product of step 7: D-Erythrose 4-phosphate + D-Fructose 6-phosphate => Sedoheptulose 7-phosphate + D-Glyceraldehyde 3-phosphate. Sedoheptulose 7-phosphate + D-Glyceraldehyde 3-phosphate <=> D-Erythrose 4-phosphate + D-Fructose 6-phosphate (R08575, EC 2.2.1.2). Catalysed by transaldolase: fsa (JNUCC6_17505).
Step 10: From the product of step 8: Sedoheptulose 1,7-bisphosphate => Sedoheptulose 7-phosphate. Reaction R01845. No gene is listed for this step.
Step 11: Sedoheptulose 7-phosphate + D-Glyceraldehyde 3-phosphate <=> D-Ribose 5-phosphate + D-Xylulose 5-phosphate (R01641, EC 2.2.1.1). Catalysed by transketolase: tkt.
Step 12: D-Ribose 5-phosphate <=> D-Ribulose 5-phosphate (R01056, EC 5.3.1.6). Catalysed by ribose 5-phosphate isomerase B: rpiB (JNUCC6_17575).
Step 13: From the product of step 11: D-Xylulose 5-phosphate => D-Ribulose 5-phosphate. D-Ribulose 5-phosphate <=> D-Xylulose 5-phosphate (R01529, EC 5.1.3.1). Catalysed by ribulose-phosphate 3-epimerase: JNUCC6_19735.
Step 14: D-Ribulose 5-phosphate => D-Ribulose 1,5-bisphosphate. Reaction R01523. No gene is listed for this step.

Further reactions:
  Oxaloacetate => (S)-Malate. (S)-Malate + NAD+ <=> Oxaloacetate + NADH + H+ (R00342, EC 1.1.1.37). Catalysed by malate dehydrogenase: mdh (JNUCC6_09665).
  Oxaloacetate => Phosphoenolpyruvate. ATP + Oxaloacetate <=> ADP + Phosphoenolpyruvate + CO2 (R00341, EC 4.1.1.49). Catalysed by phosphoenolpyruvate carboxykinase (ATP): pckA (JNUCC6_10155).

Compounds on the reference map, across all species:
H2O; CO2; Pyruvate; Oxaloacetate; L-Alanine; L-Aspartate; Phosphoenolpyruvate; D-Fructose 6-phosphate; Glycerone phosphate; D-Ribose 5-phosphate; D-Glyceraldehyde 3-phosphate; (S)-Malate; 3-Phospho-D-glycerate; D-Ribulose 5-phosphate; D-Xylulose 5-phosphate; 3-Phospho-D-glyceroyl phosphate; D-Erythrose 4-phosphate; D-Fructose 1,6-bisphosphate; Sedoheptulose 1,7-bisphosphate; D-Ribulose 1,5-bisphosphate; Sedoheptulose 7-phosphate

Related pathways:
  Glycolysis / Gluconeogenesis; Phenylalanine, tyrosine and tryptophan biosynthesis; Glyoxylate and dicarboxylate metabolism; Other carbon fixation pathways
